Coenzyme F0 biosynthesis in Nocardioides albidus

Class: Cofactor biosynthesis. Proteins placed by automatic annotation (unreviewed entries).

Member: 5-amino-6-(D-ribitylamino)uracil--L-tyrosine 4-hydroxyphenyl transferase (EC 2.5.1.147); 7,8-didemethyl-8-hydroxy-5-deazariboflavin synthase (EC 4.3.1.32). Genes: FHP29_09865 (A0A5C4VWV7)
  5-amino-6-(D-ribitylamino)uracil + L-tyrosine + S-adenosyl-L-methionine = 5-amino-5-(4-hydroxybenzyl)-6-(D-ribitylimino)-5,6-dihydrouracil + 2-iminoacetate + 5'-deoxyadenosine + L-methionine + H(+) [RHEA:55200]
  5-amino-5-(4-hydroxybenzyl)-6-(D-ribitylimino)-5,6-dihydrouracil + S-adenosyl-L-methionine = 7,8-didemethyl-8-hydroxy-5-deazariboflavin + 5'-deoxyadenosine + L-methionine + NH4(+) + H(+) [RHEA:55204]
